Organism: Musa acuminata
Source: MapMan bin assignment (PLAZA 5.0)

Genes assigned to this bin (1):
- Ma09_g11680

MapMan bin: RNA processing > organelle machinery > post-transcriptional gene expression regulation > plastidial mRNA processing factor (CRP1)
Identifier: 16.11.5.2
Parent bin: RNA processing > organelle machinery > post-transcriptional gene expression regulation
